# Amino sugar and nucleotide sugar metabolism - Treponema primitia
KEGG pathway tpi00520
Organism: Treponema primitia (Prokaryotes > Bacteria > Spirochaetota > Treponema)
Projected from a reference pathway through KEGG orthologs, so not all of it need apply to this organism.
Class: Metabolism > Glycan biosynthesis and metabolism

UDP-GlcA/GalA biosynthesis, UDP-Glc => UDP-GlcA => UDP-GalA (module M00999, complete in this genome)
1. UDP-glucose => UDP-glucuronate. UDP-glucose + H2O + 2 NAD+ <=> UDP-glucuronate + 2 NADH + 2 H+ (R00286, EC 1.1.1.22). Catalysed by UDPglucose 6-dehydrogenase: TREPR_2367.
2. UDP-glucuronate <=> UDP-D-galacturonate (R01385, EC 5.1.3.6). Catalysed by UDP-glucuronate 4-epimerase: TREPR_2368.

UDP-Galf biosynthesis, UDP-Glc => UDP-Galf (module M01004, complete in this genome)
1. UDP-glucose <=> UDP-alpha-D-galactose (R00291, EC 5.1.3.2). Catalysed by UDP-glucose 4-epimerase: TREPR_3739, galE (TREPR_0560), TREPR_0333.
2. UDP-alpha-D-galactose <=> UDP-alpha-D-galactofuranose (R00505, EC 5.4.99.9). Catalysed by UDP-galactopyranose mutase: glf (TREPR_2533).

UDP-MurNAc biosynthesis, Fru-6P => UDP-MurNAc (module M00995, partly present)
1. D-Fructose 6-phosphate => D-Glucosamine 6-phosphate. L-Glutamine + D-Fructose 6-phosphate <=> L-Glutamate + D-Glucosamine 6-phosphate (R00768, EC 2.6.1.16). Catalysed by glutamine---fructose-6-phosphate transaminase (isomerizing): glmS (TREPR_1116).
2. D-Glucosamine 6-phosphate <=> alpha-D-Glucosamine 1-phosphate. Reaction R02060. No gene is listed for this step.
3. alpha-D-Glucosamine 1-phosphate => N-Acetyl-alpha-D-glucosamine 1-phosphate. Reaction R05332. No gene is listed for this step.
4. N-Acetyl-alpha-D-glucosamine 1-phosphate => UDP-N-acetyl-alpha-D-glucosamine. Reaction R00416. No gene is listed for this step.
5. UDP-N-acetyl-alpha-D-glucosamine => UDP-N-acetyl-3-(1-carboxyvinyl)-D-glucosamine. Phosphoenolpyruvate + UDP-N-acetyl-alpha-D-glucosamine <=> UDP-N-acetyl-3-(1-carboxyvinyl)-D-glucosamine + Orthophosphate (R00660, EC 2.5.1.7). Catalysed by UDP-N-acetylglucosamine 1-carboxyvinyltransferase: murA (TREPR_0072).
6. UDP-N-acetyl-3-(1-carboxyvinyl)-D-glucosamine => UDP-N-acetylmuramate. UDP-N-acetylmuramate + NAD+ <=> UDP-N-acetyl-3-(1-carboxyvinyl)-D-glucosamine + NADH + H+ (R03191, EC 1.3.1.98). Catalysed by UDP-N-acetylmuramate dehydrogenase: murB (TREPR_1995). Alternatively: UDP-N-acetylmuramate + NADP+ <=> UDP-N-acetyl-3-(1-carboxyvinyl)-D-glucosamine + NADPH + H+ (R03192, EC 1.3.1.98). Catalysed by UDP-N-acetylmuramate dehydrogenase: murB.

UDP-Glc biosynthesis, Glc => UDP-Glc (module M00549, partly present)
1. alpha-D-Glucose => alpha-D-Glucose 6-phosphate. ATP + alpha-D-Glucose <=> ADP + alpha-D-Glucose 6-phosphate (R01786, EC 2.7.1.1). Catalysed by hexokinase: TREPR_1339.
2. alpha-D-Glucose 6-phosphate <=> D-Glucose 1-phosphate. D-Glucose 1-phosphate <=> alpha-D-Glucose 6-phosphate (R00959, EC 5.4.2.2). Catalysed by phosphoglucomutase: TREPR_1681, TREPR_2725.
3. D-Glucose 1-phosphate <=> UDP-glucose. Reaction R00289. No gene is listed for this step.

GDP-Man biosynthesis, Man => GDP-Man (module M01015, partly present)
1. D-Mannose => D-Mannose 6-phosphate. ATP + D-Mannose <=> ADP + D-Mannose 6-phosphate (R01326, EC 2.7.1.1). Catalysed by hexokinase: TREPR_1339.
2. D-Mannose 6-phosphate <=> D-Mannose 1-phosphate. Reaction R01818. No gene is listed for this step.
3. D-Mannose 1-phosphate <=> GDP-mannose. GTP + D-Mannose 1-phosphate <=> Diphosphate + GDP-mannose (R00885, EC 2.7.7.13). Catalysed by mannose-1-phosphate guanylyltransferase: TREPR_1177.

Further reactions
- UDP-glucuronate => UDP-D-xylose. UDP-glucuronate <=> UDP-D-xylose + CO2 (R01384, EC 4.1.1.35). Catalysed by UDP-glucuronate decarboxylase: TREPR_0210, TREPR_2386.
- D-Fructose 6-phosphate <=> D-Mannose 6-phosphate. D-Mannose 6-phosphate <=> D-Fructose 6-phosphate (R00772, EC 5.3.1.8). Catalysed by mannose-6-phosphate isomerase: manA (TREPR_1650).
- alpha-D-Galactose => alpha-D-Galactose 1-phosphate. ATP + alpha-D-Galactose <=> ADP + alpha-D-Galactose 1-phosphate (R01092, EC 2.7.1.6). Catalysed by galactokinase: TREPR_0040, TREPR_2801.
- D-Glucosamine 6-phosphate => D-Fructose 6-phosphate. D-Glucosamine 6-phosphate + H2O <=> D-Fructose 6-phosphate + Ammonia (R00765, EC 3.5.99.6). Catalysed by glucosamine-6-phosphate deaminase: nagB (TREPR_3358).
- UDP-N-acetyl-alpha-D-glucosamine <=> UDP-N-acetyl-D-galactosamine (R00418, EC 5.1.3.7). Catalysed by UDP-N-acetylglucosamine/UDP-N-acetyl-alpha-D-glucosaminouronate 4-epimerase: TREPR_0344.
- N-Acetyl-D-glucosamine 6-phosphate => D-Glucosamine 6-phosphate. N-Acetyl-D-glucosamine 6-phosphate + H2O <=> D-Glucosamine 6-phosphate + Acetate (R02059, EC 3.5.1.25). Catalysed by N-acetylglucosamine-6-phosphate deacetylase: nagA (TREPR_3359).
- D-Glucosamine => D-Glucosamine 6-phosphate. ATP + D-Glucosamine <=> ADP + D-Glucosamine 6-phosphate (R01961, EC 2.7.1.1). Catalysed by hexokinase: TREPR_1339.
- Chitobiose => N-Acetyl-D-glucosamine. Chitobiose + H2O <=> 2 N-Acetyl-D-glucosamine (R00022, EC 3.2.1.52). Catalysed by beta-N-acetylhexosaminidase: TREPR_3874, TREPR_1170.
- Chitobiose => N-Acetyl-D-glucosamine + N-Acetyl-alpha-D-glucosamine 1-phosphate. Chitobiose + Orthophosphate <=> N-Acetyl-D-glucosamine + N-Acetyl-alpha-D-glucosamine 1-phosphate (R09942, EC 2.4.1.280). Catalysed by N,N'-diacetylchitobiose phosphorylase: TREPR_1600.
- alpha-D-Glucose 6-phosphate <=> beta-D-Fructose 6-phosphate (R02740, EC 5.3.1.9). Catalysed by glucose-6-phosphate isomerase: pgi (TREPR_2249).
- alpha-D-Glucose 6-phosphate <=> D-Fructose 6-phosphate (R13199, EC 5.3.1.9). Catalysed by glucose-6-phosphate isomerase: pgi.
- D-Glucose 1-phosphate <=> ADP-glucose. ATP + D-Glucose 1-phosphate <=> Diphosphate + ADP-glucose (R00948, EC 2.7.7.27). Catalysed by glucose-1-phosphate adenylyltransferase: glgC (TREPR_1833).
- D-Glucose 1-phosphate <=> CDP-glucose. CTP + D-Glucose 1-phosphate <=> Diphosphate + CDP-glucose (R00956, EC 2.7.7.33). Catalysed by glucose-1-phosphate cytidylyltransferase: rfbF (TREPR_2373).
- 1,4-beta-D-Xylan => D-Xylose. D-Xylose + 1,4-beta-D-Xylan <=> 1,4-beta-D-Xylan + H2O (R01433, EC 3.2.1.37). Catalysed by xylan 1,4-beta-xylosidase: TREPR_1328.
- UDP-L-arabinose <=> UDP-L-arabinofuranose (R09009, EC 5.4.99.9). Catalysed by UDP-galactopyranose mutase: glf.
- GDP-L-fucose <=> GDP-4-dehydro-6-deoxy-D-mannose. GDP-L-fucose + NADP+ <=> GDP-4-dehydro-6-deoxy-D-mannose + NADPH + H+ (R05692, EC 1.1.1.271). Catalysed by GDP-L-fucose synthase: fcl (TREPR_2388).
- D-Fructose => D-Fructose 6-phosphate. ATP + D-Fructose <=> ADP + D-Fructose 6-phosphate (R00760, EC 2.7.1.1, 2.7.1.4). Catalysed by hexokinase: TREPR_1339; fructokinase: TREPR_3599.

Other genes on the map
- TREPR_0345: VI polysaccharide biosynthesis protein VipA/tviB [K02474; EC 1.1.1.136, 1.1.1.-]
- gmd (TREPR_2387): GDP-mannose 4,6-dehydratase [K01711; EC 4.2.1.47]
- rfbG (TREPR_2374): CDP-glucose 4,6-dehydratase [K01709; EC 4.2.1.45]
- TREPR_2375: DegT/DnrJ/EryC1/StrS aminotransferase [K12452; EC 1.17.1.1]

Modules complete in this genome
- UDP-GlcA/GalA biosynthesis, UDP-Glc => UDP-GlcA => UDP-GalA (M00999)
- UDP-Galf biosynthesis, UDP-Glc => UDP-Galf (M01004)
